Gut microbiome atlas model msp_1141: Transport
Organism: [Mycoplasma] sp. CAG:877 (metagenomic species pangenome msp_1141)
130 reactions.
The model file names no subsystems; reactions are grouped by the subsystem or pathway that their identifiers have in BiGG, VMH, KEGG or MetaCyc, so a group may be only a fragment of its pathway.

reaction | equation | compartment | EC | gene rule | PMID
t_Cl | Cl- [boundary] <=> Cl- [cytosol] | several | - | - | -
t_Sulfate | Sulfate [boundary] <=> Sulfate [cytosol] | several | - | - | -
t_Cu2+ | Cu2+ [boundary] <=> Cu2+ [cytosol] | several | - | - | -
t_Mg | Mg [boundary] <=> Mg [cytosol] | several | - | - | -
t_Ca2+ | Ca2+ [boundary] <=> Ca2+ [cytosol] | several | - | - | -
t_NH3 | NH3 [boundary] <=> NH3 [cytosol] | several | - | - | -
t_H2O | H2O [boundary] <=> H2O [cytosol] | several | - | - | -
t_Biomass | Biomass [boundary] <=> Biomass [cytosol] | several | - | - | -
t_D-Lactate | D-Lactate [boundary] <=> D-Lactate [cytosol] | several | - | - | -
t_Formate | Formate [boundary] <=> Formate [cytosol] | several | - | - | -
t_H2 | H2 [boundary] <=> H2 [cytosol] | several | - | - | -
t_Phosphate | Phosphate [boundary] <=> Phosphate [cytosol] | several | - | - | -
t_Propionate | Propionate [boundary] <=> Propionate [cytosol] | several | - | - | -
t_O2 | O2 [boundary] <=> O2 [cytosol] | several | - | - | -
t_D-Glucose | D-Glucose [boundary] <=> D-Glucose [cytosol] | several | - | - | -
t_CO2 | CO2 [boundary] <=> CO2 [cytosol] | several | - | - | -
t_Acetate | Acetate [boundary] <=> Acetate [cytosol] | several | - | - | -
t_Succinate | Succinate [boundary] <=> Succinate [cytosol] | several | - | - | -
t_H2S | H2S [boundary] <=> H2S [cytosol] | several | - | - | -
t_Fe2 | Fe2+ [boundary] <=> Fe2+ [cytosol] | several | - | - | -
t_fe3 | fe3 [boundary] <=> fe3 [cytosol] | several | - | - | -
t_Adenosine | Adenosine [boundary] <=> Adenosine [cytosol] | several | - | - | -
t_AMP | AMP [boundary] <=> AMP [cytosol] | several | - | - | -
t_Cytidine | Cytidine [boundary] <=> Cytidine [cytosol] | several | - | - | -
t_Cytosine | Cytosine [boundary] <=> Cytosine [cytosol] | several | - | - | -
t_DAlanine | D-Alanine [boundary] <=> D-Alanine [cytosol] | several | - | - | -
t_Deoxyadenosine | Deoxyadenosine [boundary] <=> Deoxyadenosine [cytosol] | several | - | - | -
t_Deoxycytidine | Deoxycytidine [boundary] <=> Deoxycytidine [cytosol] | several | - | - | -
t_Deoxyguanosine | Deoxyguanosine [boundary] <=> Deoxyguanosine [cytosol] | several | - | - | -
t_Deoxyinosine | Deoxyinosine [boundary] <=> Deoxyinosine [cytosol] | several | - | - | -
t_Deoxyuridine | Deoxyuridine [boundary] <=> Deoxyuridine [cytosol] | several | - | - | -
t_DRibose | D-Ribose [boundary] <=> D-Ribose [cytosol] | several | - | - | -
t_DSerine | D-Serine [boundary] <=> D-Serine [cytosol] | several | - | - | -
t_Glycerol | Glycerol [boundary] <=> Glycerol [cytosol] | several | - | - | -
t_GSH | GSH [boundary] <=> GSH [cytosol] | several | - | - | -
t_Guanine | Guanine [boundary] <=> Guanine [cytosol] | several | - | - | -
t_Heme | Heme [boundary] <=> Heme [cytosol] | several | - | - | -
t_Homocysteine | Homocysteine [boundary] <=> Homocysteine [cytosol] | several | - | - | -
t_HYXN | HYXN [boundary] <=> HYXN [cytosol] | several | - | - | -
t_Inosine | Inosine [boundary] <=> Inosine [cytosol] | several | - | - | -
t_LACT | LACT [boundary] <=> LACT [cytosol] | several | - | - | -
t_LAlanine | L-Alanine [boundary] <=> L-Alanine [cytosol] | several | - | - | -
t_LArginine | L-Arginine [boundary] <=> L-Arginine [cytosol] | several | - | - | -
t_LAsparagine | L-Asparagine [boundary] <=> L-Asparagine [cytosol] | several | - | - | -
t_LAspartate | L-Aspartate [boundary] <=> L-Aspartate [cytosol] | several | - | - | -
t_LCysteine | L-Cysteine [boundary] <=> L-Cysteine [cytosol] | several | - | - | -
t_LGlutamate | L-Glutamate [boundary] <=> L-Glutamate [cytosol] | several | - | - | -
t_LGlutamine | L-Glutamine [boundary] <=> L-Glutamine [cytosol] | several | - | - | -
t_LHistidine | L-Histidine [boundary] <=> L-Histidine [cytosol] | several | - | - | -
t_LIsoleucine | L-Isoleucine [boundary] <=> L-Isoleucine [cytosol] | several | - | - | -
t_LLeucine | L-Leucine [boundary] <=> L-Leucine [cytosol] | several | - | - | -
t_LLysine | L-Lysine [boundary] <=> L-Lysine [cytosol] | several | - | - | -
t_LMethionine | L-Methionine [boundary] <=> L-Methionine [cytosol] | several | - | - | -
t_LPhenylalanine | L-Phenylalanine [boundary] <=> L-Phenylalanine [cytosol] | several | - | - | -
t_LThreonine | L-Threonine [boundary] <=> L-Threonine [cytosol] | several | - | - | -
t_LTryptophan | L-Tryptophan [boundary] <=> L-Tryptophan [cytosol] | several | - | - | -
t_LTyrosine | L-Tyrosine [boundary] <=> L-Tyrosine [cytosol] | several | - | - | -
t_LValine | L-Valine [boundary] <=> L-Valine [cytosol] | several | - | - | -
t_Maltose | Maltose [boundary] <=> Maltose [cytosol] | several | - | - | -
t_Niacin | Niacin [boundary] <=> Niacin [cytosol] | several | - | - | -
t_Ornithine | Ornithine [boundary] <=> Ornithine [cytosol] | several | - | - | -
t_PPi | PPi [boundary] <=> PPi [cytosol] | several | - | - | -
t_XAN | XAN [boundary] <=> XAN [cytosol] | several | - | - | -
t_5Deoxyadenosine | 5'-Deoxyadenosine [boundary] <=> 5'-Deoxyadenosine [cytosol] | several | - | - | -
t_Acetoacetate | Acetoacetate [boundary] <=> Acetoacetate [cytosol] | several | - | - | -
t_Citrate | Citrate [boundary] <=> Citrate [cytosol] | several | - | - | -
t_CysGly | Cys-Gly [boundary] <=> Cys-Gly [cytosol] | several | - | - | -
t_Glycine | Glycine [boundary] <=> Glycine [cytosol] | several | - | - | -
t_Glycolaldehyde | Glycolaldehyde [boundary] <=> Glycolaldehyde [cytosol] | several | - | - | -
t_LProline | L-Proline [boundary] <=> L-Proline [cytosol] | several | - | - | -
t_Methanol | Methanol [boundary] <=> Methanol [cytosol] | several | - | - | -
t_NAcetylDglucosamine | N-Acetyl-D-glucosamine [boundary] <=> N-Acetyl-D-glucosamine [cytosol] | several | - | - | -
t_Putrescine | Putrescine [boundary] <=> Putrescine [cytosol] | several | - | - | -
t_Pyridoxal | Pyridoxal [boundary] <=> Pyridoxal [cytosol] | several | - | - | -
t_Riboflavin | Riboflavin [boundary] <=> Riboflavin [cytosol] | several | - | - | -
t_Sorbitol | Sorbitol [boundary] <=> Sorbitol [cytosol] | several | - | - | -
t_Spermidine | Spermidine [boundary] <=> Spermidine [cytosol] | several | - | - | -
t_Sucrose | Sucrose [boundary] <=> Sucrose [cytosol] | several | - | - | -
t_Thiamin | Thiamin [boundary] <=> Thiamin [cytosol] | several | - | - | -
t_Thymidine | Thymidine [boundary] <=> Thymidine [cytosol] | several | - | - | -
t_Thyminose | Thyminose [boundary] <=> Thyminose [cytosol] | several | - | - | -
t_Uracil | Uracil [boundary] <=> Uracil [cytosol] | several | - | - | -
t_Uridine | Uridine [boundary] <=> Uridine [cytosol] | several | - | - | -
t_Mn2+ | Mn2+ [boundary] <=> Mn2+ [cytosol] | several | - | - | -
t_Fumarate | Fumarate [boundary] <=> Fumarate [cytosol] | several | - | - | -
t_Adenine | Adenine [boundary] <=> Adenine [cytosol] | several | - | - | -
t_Nicotinamide | Nicotinamide [boundary] <=> Nicotinamide [cytosol] | several | - | - | -
t_Co2+ | Co2+ [boundary] <=> Co2+ [cytosol] | several | - | - | -
t_D-Glutamate | D-Glutamate [boundary] <=> D-Glutamate [cytosol] | several | - | - | -
t_Chorismate | Chorismate [boundary] <=> Chorismate [cytosol] | several | - | - | -
t_Folate | Folate [boundary] <=> Folate [cytosol] | several | - | - | -
t_Siroheme | Siroheme [boundary] <=> Siroheme [cytosol] | several | - | - | -
t_Selenate | Selenate [boundary] <=> Selenate [cytosol] | several | - | - | -
t_Menaquinone 7 | Menaquinone 7 [boundary] <=> Menaquinone 7 [cytosol] | several | - | - | -
rxn13727: NADH dehydrogenase (menaquinone-7 & 4 protons) | NADH [cytosol] + 5 H+ [cytosol] + Menaquinone 7 [cytosol] => NAD [cytosol] + mql7 [cytosol] + 4 H+ [extracellularC] | several | 1.6.5.3 | - | -
rxn12665: NADH dehydrogenase (Menaquinone 7 & 2 protons) | NADH [cytosol] + 3 H+ [cytosol] + Menaquinone 7 [cytosol] => NAD [cytosol] + mql7 [cytosol] + 2 H+ [extracellularC] | several | - | - | -
t_2-Demethylmenaquinone 8 | 2-Demethylmenaquinone 8 [boundary] <=> 2-Demethylmenaquinone 8 [cytosol] | several | - | - | -
rxn08974: NADH dehydrogenase (demethylmenaquinone-8 & 3 protons) (periplasm) | NADH [cytosol] + 2-Demethylmenaquinone 8 [cytosol] + H+ [extracellularC] => NAD [cytosol] + 2-Demethylmenaquinol 8 [cytosol] | several | 1.6.5.3 | - | -
rxn10124: NADH dehydrogenase (demethylmenaquinone-8 & 2.8 protons) | NADH [cytosol] + 3.8 H+ [cytosol] + 2-Demethylmenaquinone 8 [cytosol] => NAD [cytosol] + 2-Demethylmenaquinol 8 [cytosol] + 2.8 H+ [extracellularC] | several | 1.6.5.3 | - | -
t_Menaquinone 8 | Menaquinone 8 [boundary] <=> Menaquinone 8 [cytosol] | several | - | - | -
rxn08973: NADH dehydrogenase (menaquinone-8 & 3 protons) (periplasm) | NADH [cytosol] + 4 H+ [cytosol] + Menaquinone 8 [cytosol] => NAD [cytosol] + Menaquinol 8 [cytosol] + 3 H+ [extracellularC] | several | 1.6.5.3 | - | -
rxn10123: NADH dehydrogenase (menaquinone-8 & 2 protons) | NADH [cytosol] + 3 H+ [cytosol] + Menaquinone 8 [cytosol] => NAD [cytosol] + Menaquinol 8 [cytosol] + 2 H+ [extracellularC] | several | 1.6.5.3 | - | -
t_Ubiquinone-8 | Ubiquinone-8 [boundary] <=> Ubiquinone-8 [cytosol] | several | - | - | -
t_2-Oxobutyrate | 2-Oxobutyrate [boundary] <=> 2-Oxobutyrate [cytosol] | several | - | - | -
t_Neu5Ac | Neu5Ac [boundary] <=> Neu5Ac [cytosol] | several | - | - | -
t_Glycerol-3-phosphate | Glycerol-3-phosphate [boundary] <=> Glycerol-3-phosphate [cytosol] | several | - | - | -
t_H+ | H+ [boundary] <=> H+ [cytosol] | several | - | - | -
t_Nicotinamide ribonucleotide | Nicotinamide ribonucleotide [boundary] <=> Nicotinamide ribonucleotide [cytosol] | several | - | - | -
t_PAN | PAN [boundary] <=> PAN [cytosol] | several | - | - | -
t_Pyridoxal phosphate | Pyridoxal phosphate [boundary] <=> Pyridoxal phosphate [cytosol] | several | - | - | -
t_Zn2+ | Zn2+ [boundary] <=> Zn2+ [cytosol] | several | - | - | -
t_1,2-Diacyl-sn-glycerol dioctadecanoyl | 1,2-Diacyl-sn-glycerol dioctadecanoyl [boundary] <=> 1,2-Diacyl-sn-glycerol dioctadecanoyl [cytosol] | several | - | - | -
t_meso-2,6-Diaminopimelate | meso-2,6-Diaminopimelate [boundary] <=> meso-2,6-Diaminopimelate [cytosol] | several | - | - | -
t_L-Serine | L-Serine [boundary] <=> L-Serine [cytosol] | several | - | - | -
t_D-Fructose | D-Fructose [boundary] <=> D-Fructose [cytosol] | several | - | - | -
t_D-Mannose | D-Mannose [boundary] <=> D-Mannose [cytosol] | several | - | - | -
t_beta D-Galactose | beta D-Galactose [boundary] <=> beta D-Galactose [cytosol] | several | - | - | -
t_L-Fucose | L-Fucose [boundary] <=> L-Fucose [cytosol] | several | - | - | -
t_Starch | Starch [boundary] <=> Starch [cytosol] | several | - | - | -
t_octanoate | octanoate [boundary] <=> octanoate [cytosol] | several | - | - | -
t_Amylose | Amylose [boundary] <=> Amylose [cytosol] | several | - | - | -
t_Isovaleric_acid | Isovaleric acid [boundary] <=> Isovaleric acid [cytosol] | several | - | - | -
t_H2O2 | H2O2 [boundary] <=> H2O2 [cytosol] | several | - | - | -
rxn08972: NADH dehydrogenase (ubiquinone-8 & 3 protons) (periplasm) | NADH [cytosol] + 4 H+ [cytosol] + Ubiquinone-8 [cytosol] => NAD [cytosol] + Ubiquinol-8 [cytosol] + 3 H+ [extracellularC] | several | 1.6.5.3 | - | -
rxn06111: NADH:ubiquinone oxidoreductase | QH2 [cytosol] => Q [cytosol] + 2 H+ [extracellularC] | several | 1.6.5.3, 1.6.99.3 | - | -
rxn13726: NADH dehydrogenase (ubiquinone-8 & 4 protons) | NADH [cytosol] + 5 H+ [cytosol] + Ubiquinone-8 [cytosol] => NAD [cytosol] + Ubiquinol-8 [cytosol] + 4 H+ [extracellularC] | several | 1.6.5.3 | - | -
rxn13729: NADH dehydrogenase (methylmenaquinone-7 & 4 protons) | NADH [cytosol] + 5 H+ [cytosol] + methylmenaquinone 7 [cytosol] => NAD [cytosol] + methymenaquinol 7 [cytosol] + 4 H+ [extracellularC] | several | 1.6.5.3 | - | -
rxn10122: NADH dehydrogenase (ubiquinone-8 & 3.5 protons) | NADH [cytosol] + 4.5 H+ [cytosol] + Ubiquinone-8 [cytosol] => NAD [cytosol] + Ubiquinol-8 [cytosol] + 3.5 H+ [extracellularC] | several | 1.6.5.3 | - | -
t_Sulfite | Sulfite [boundary] <=> Sulfite [cytosol] | several | - | - | -
t_Nitrogen | N2 [boundary] <=> N2 [cytosol] | several | - | - | -